A KEGG organism pathway
Organism: Agrobacterium cucumeris (Prokaryotes > Bacteria > Alphaproteobacteria > Agrobacterium)
Derived from the reference map by orthology, which does not show that the pathway is active here.

Reaction sequence 1
1. beta-D-Glucose 6-phosphate => D-Glucono-1,5-lactone 6-phosphate. beta-D-Glucose 6-phosphate + NADP+ <=> D-Glucono-1,5-lactone 6-phosphate + NADPH + H+ (R02736, EC 1.1.1.363, 1.1.1.49). Catalysed by glucose-6-phosphate 1-dehydrogenase: zwf (KZ699_01525). Alternatively: beta-D-Glucose 6-phosphate + NAD+ <=> D-Glucono-1,5-lactone 6-phosphate + NADH + H+ (R10907, EC 1.1.1.363). Catalysed by glucose-6-phosphate 1-dehydrogenase: zwf.
2. D-Glucono-1,5-lactone 6-phosphate => 6-Phospho-D-gluconate. D-Glucono-1,5-lactone 6-phosphate + H2O <=> 6-Phospho-D-gluconate (R02035, EC 3.1.1.31). Catalysed by 6-phosphogluconolactonase: pgl (KZ699_01520).
3. 6-Phospho-D-gluconate => D-Ribulose 5-phosphate. 6-Phospho-D-gluconate + NADP+ <=> D-Ribulose 5-phosphate + CO2 + NADPH + H+ (R01528, EC 1.1.1.44). Catalysed by 6-phosphogluconate dehydrogenase: gndA (KZ699_06125). Alternatively: 6-Phospho-D-gluconate + NAD+ <=> D-Ribulose 5-phosphate + CO2 + NADH + H+ (R10221, EC 1.1.1.343). Catalysed by 6-phosphogluconate dehydrogenase: gndA.
4. D-Ribulose 5-phosphate <=> D-Xylulose 5-phosphate (R01529, EC 5.1.3.1). Catalysed by ribulose-phosphate 3-epimerase: rpe (KZ699_07765).
5. From the product of step 3: D-Ribulose 5-phosphate <=> D-Ribose 5-phosphate. D-Ribose 5-phosphate <=> D-Ribulose 5-phosphate (R01056, EC 5.3.1.6). Catalysed by ribose 5-phosphate isomerase A: rpiA (KZ699_06495).
6. D-Ribose 5-phosphate + D-Xylulose 5-phosphate <=> Sedoheptulose 7-phosphate + D-Glyceraldehyde 3-phosphate. Sedoheptulose 7-phosphate + D-Glyceraldehyde 3-phosphate <=> D-Ribose 5-phosphate + D-Xylulose 5-phosphate (R01641, EC 2.2.1.1). Catalysed by transketolase: KZ699_08065, KZ699_08070, tkt (KZ699_18535).
7. Sedoheptulose 7-phosphate + D-Glyceraldehyde 3-phosphate <=> D-Erythrose 4-phosphate + D-Fructose 6-phosphate (R08575, EC 2.2.1.2). Catalysed by transaldolase: tal (KZ699_15725).
8. D-Erythrose 4-phosphate + D-Xylulose 5-phosphate <=> D-Fructose 6-phosphate + D-Glyceraldehyde 3-phosphate. D-Fructose 6-phosphate + D-Glyceraldehyde 3-phosphate <=> D-Erythrose 4-phosphate + D-Xylulose 5-phosphate (R01067, EC 2.2.1.1). Catalysed by transketolase: KZ699_08065, KZ699_08070, tkt.
9. D-Fructose 6-phosphate <=> alpha-D-Glucose 6-phosphate. alpha-D-Glucose 6-phosphate <=> D-Fructose 6-phosphate (R13199, EC 5.3.1.9). Catalysed by glucose-6-phosphate isomerase: pgi (KZ699_00390).
10. alpha-D-Glucose 6-phosphate <=> beta-D-Glucose 6-phosphate (R02739, EC 5.3.1.9). Catalysed by glucose-6-phosphate isomerase: pgi.

Reaction sequence 2
1. beta-D-Glucose 6-phosphate => D-Glucono-1,5-lactone 6-phosphate. Reaction R02736 (zwf), as in step 1 of reaction sequence 1.
2. D-Glucono-1,5-lactone 6-phosphate => 6-Phospho-D-gluconate. Reaction R02035 (pgl), as in step 2 of reaction sequence 1.
3. 6-Phospho-D-gluconate => 2-Dehydro-3-deoxy-6-phospho-D-gluconate. 6-Phospho-D-gluconate <=> 2-Dehydro-3-deoxy-6-phospho-D-gluconate + H2O (R02036, EC 4.2.1.12). Catalysed by phosphogluconate dehydratase: edd (KZ699_01515).
4. 2-Dehydro-3-deoxy-6-phospho-D-gluconate <=> D-Glyceraldehyde 3-phosphate + Pyruvate (R05605, EC 4.1.2.14). Catalysed by 2-dehydro-3-deoxyphosphogluconate aldolase / (4S)-4-hydroxy-2-oxoglutarate aldolase: KZ699_22475.

Further reactions
  D-Fructose 1,6-bisphosphate <=> D-Glyceraldehyde 3-phosphate. D-Fructose 1,6-bisphosphate <=> Glycerone phosphate + D-Glyceraldehyde 3-phosphate (R01068, EC 4.1.2.13). Catalysed by fructose-bisphosphate aldolase, class I: KZ699_18560; fructose-bisphosphate aldolase, class II: fba (KZ699_26070).
  D-Ribose 5-phosphate <=> 5-Phospho-alpha-D-ribose 1-diphosphate. ATP + D-Ribose 5-phosphate <=> AMP + 5-Phospho-alpha-D-ribose 1-diphosphate (R01049, EC 2.7.6.1). Catalysed by ribose-phosphate pyrophosphokinase: KZ699_09530.
  2-Dehydro-3-deoxy-D-gluconate => 2-Dehydro-3-deoxy-6-phospho-D-gluconate. ATP + 2-Dehydro-3-deoxy-D-gluconate <=> ADP + 2-Dehydro-3-deoxy-6-phospho-D-gluconate (R01541, EC 2.7.1.45). Catalysed by 2-dehydro-3-deoxygluconokinase: KZ699_09935.
  D-Fructose 6-phosphate <=> D-Fructose 1,6-bisphosphate. Diphosphate + D-Fructose 6-phosphate <=> Orthophosphate + D-Fructose 1,6-bisphosphate (R00764, EC 2.7.1.90). Catalysed by diphosphate-dependent phosphofructokinase: KZ699_09055.
  D-Fructose 1,6-bisphosphate => D-Fructose 6-phosphate. D-Fructose 1,6-bisphosphate + H2O <=> D-Fructose 6-phosphate + Orthophosphate (R00762, EC 3.1.3.11). Catalysed by fructose-1,6-bisphosphatase I: KZ699_26065.
  alpha-D-Glucose 6-phosphate <=> beta-D-Fructose 6-phosphate (R02740, EC 5.3.1.9). Catalysed by glucose-6-phosphate isomerase: pgi.
  D-Gluconic acid => 6-Phospho-D-gluconate. ATP + D-Gluconic acid <=> ADP + 6-Phospho-D-gluconate (R01737, EC 2.7.1.12). Catalysed by gluconokinase: KZ699_13705.
  D-Glycerate => 2-Phospho-D-glycerate. D-Glycerate + ATP <=> 2-Phospho-D-glycerate + ADP (R08572, EC 2.7.1.165). Catalysed by glycerate 2-kinase: KZ699_15375, KZ699_24245, KZ699_25025.
  D-Glucono-1,5-lactone => D-Gluconic acid. D-Glucono-1,5-lactone + H2O <=> D-Gluconic acid (R01519, EC 3.1.1.17). Catalysed by gluconolactonase: KZ699_20485.
  D-Ribose <=> D-Ribose 5-phosphate. ATP + D-Ribose <=> ADP + D-Ribose 5-phosphate (R01051, EC 2.7.1.15). Catalysed by ribokinase: KZ699_00200, KZ699_14390, KZ699_23575.
  alpha-D-Ribose 1-phosphate <=> D-Ribose 5-phosphate (R01057, EC 5.4.2.2, 5.4.2.7). Catalysed by phosphoglucomutase: KZ699_20700; phosphopentomutase: KZ699_13435.
  2-Deoxy-D-ribose 1-phosphate <=> 2-Deoxy-D-ribose 5-phosphate (R02749, EC 5.4.2.7). Catalysed by phosphopentomutase: KZ699_13435.
  2-Deoxy-D-ribose 5-phosphate <=> D-Glyceraldehyde 3-phosphate. 2-Deoxy-D-ribose 5-phosphate <=> D-Glyceraldehyde 3-phosphate + Acetaldehyde (R01066, EC 4.1.2.4). Catalysed by deoxyribose-phosphate aldolase: deoC (KZ699_13410).
  Deoxyribose <=> 2-Deoxy-D-ribose 5-phosphate. 2-Deoxy-D-ribose 5-phosphate + ADP <=> Deoxyribose + ATP (R02750, EC 2.7.1.15). Catalysed by ribokinase: KZ699_00200, KZ699_14390, KZ699_23575.
  D-Glucose => D-Glucono-1,5-lactone. D-Glucose + Ubiquinone <=> D-Glucono-1,5-lactone + Ubiquinol (R06620, EC 1.1.5.2). Catalysed by quinoprotein glucose dehydrogenase: KZ699_20990.
  D-Ribose 1,5-bisphosphate => 5-Phospho-alpha-D-ribose 1-diphosphate. D-Ribose 1,5-bisphosphate + ATP <=> 5-Phospho-alpha-D-ribose 1-diphosphate + ADP (R06836, EC 2.7.4.23). Catalysed by ribose 1,5-bisphosphokinase: phnN (KZ699_13575).

The pathway described above: Pentose phosphate pathway - Agrobacterium cucumeris
KEGG pathway acuc00030
Class: Metabolism > Carbohydrate metabolism

The pentose phosphate pathway is a process of glucose turnover that produces NADPH as reducing equivalents and pentoses as essential parts of nucleotides. There are two different phases in the pathway. One is irreversible oxidative phase in which glucose-6P is converted to ribulose-5P by oxidative decarboxylation, and NADPH is generated. The other is reversible non-oxidative phase in which phosphorylated sugars are interconverted to generate xylulose-5P, ribulose-5P, and ribose-5P. Phosphoribosyl pyrophosphate (PRPP) formed from ribose-5P is an activated compound used in the biosynthesis of histidine and purine/pyrimidine nucleotides. This pathway map also shows the Entner-Doudoroff pathway where 6-P-gluconate is dehydrated and then cleaved into pyruvate and glyceraldehyde-3P.

Modules complete in this genome
  Pentose phosphate pathway (Pentose phosphate cycle) (M00004)
  PRPP biosynthesis, ribose-5P => PRPP (M00005)
  Pentose phosphate pathway, oxidative phase, glucose-6P => ribulose-5P (M00006)
  Pentose phosphate pathway, non-oxidative phase, fructose-6P => ribose-5P (M00007)
  Entner-Doudoroff pathway, glucose-6P => glyceraldehyde-3P + pyruvate (M00008)
